Target: Dydc2
Organism: Mus musculus (translated from human by orthology)
Evidence: text mining, prediction, high-throughput screens or automatic expansion of pathway diagrams; not curated as such by hand
Identifier: Q9D3X8

Text-mined or predicted regulation:
- Transcription factors without a cited paper, each regulates transcription of Dydc2: Cebpa, Ctcf, Ets1, Fos, Foxa1, Gata2, Gata3 [PAZAR, DoRothEA confidence D]